Menaquinone biosynthesis in Aurantiacibacter spongiae

Class: Quinol/quinone metabolism. Proteins placed by automatic annotation (unreviewed entries).

Sub-pathway: menaquinol from 1,4-dihydroxy-2-naphthoate
Step 2 of 2: demethylmenaquinone methyltransferase (EC 2.1.1.163); 2-methoxy-6-polyprenyl-1,4-benzoquinol methylase (EC 2.1.1.201). Genes: ubiE (EG799_09545, A0A3N5CU40)
  a 2-demethylmenaquinol + S-adenosyl-L-methionine = a menaquinol + S-adenosyl-L-homocysteine + H(+) [RHEA:42640]
  a 2-methoxy-6-(all-trans-polyprenyl)benzene-1,4-diol + S-adenosyl-L-methionine = a 5-methoxy-2-methyl-3-(all-trans-polyprenyl)benzene-1,4-diol + S-adenosyl-L-homocysteine + H(+) [RHEA:28286]
